Clusters of the STRING functional association network
Organism: Ustilaginoidea virens

Mixed, incl. Small GTPase mediated signal transduction, and RAC1 GTPase cycle: UV8b_7481, UV8b_7369, UV8b_7194, UV8b_7200, UV8b_8301, UV8b_8130, UV8b_6227, UV8b_6986, UV8b_5871, UV8b_6169, UV8b_5843, UV8b_4181, UV8b_5787, UV8b_6475, UV8b_5671, UV8b_4359, UV8b_5207, UV8b_5247, UV8b_4638, UV8b_4823, UV8b_3652, UV8b_5238, UV8b_4396, UV8b_2371, UV8b_4869, UV8b_3488, UV8b_3608, UV8b_1842, UV8b_1732, UV8b_1394, UV8b_3478, UV8b_3190, UV8b_1474, UV8b_1639, UV8b_1948, UV8b_1973, UV8b_2652, UV8b_1733, UV8b_1615, UV8b_2035, UV8b_813, UV8b_1637, UV8b_860, UV8b_1255, UV8b_1330, UV8b_584, UV8b_1618, UV8b_149, UV8b_184, UV8b_373, UV8b_428, UV8b_771
SMN complex, and rDNA binding: UV8b_6180, UV8b_2471, UV8b_2132, UV8b_4377, UV8b_3388
Chromatin-protein adaptor, and Zinc finger: UV8b_8113, UV8b_5046, UV8b_4438, UV8b_2792, UV8b_2869
Mixed, incl. Small GTPase mediated signal transduction, and RAC1 GTPase cycle: UV8b_7369, UV8b_7194, UV8b_8301, UV8b_6227, UV8b_6986, UV8b_5871, UV8b_6169, UV8b_5843, UV8b_5787, UV8b_6475, UV8b_5671, UV8b_5207, UV8b_5247, UV8b_4638, UV8b_4823, UV8b_3652, UV8b_4396, UV8b_2371, UV8b_4869, UV8b_3488, UV8b_3608, UV8b_1842, UV8b_1732, UV8b_1394, UV8b_3478, UV8b_3190, UV8b_1474, UV8b_1639, UV8b_1948, UV8b_1973, UV8b_2652, UV8b_1733, UV8b_1615, UV8b_2035, UV8b_1637, UV8b_860, UV8b_1255, UV8b_584, UV8b_149, UV8b_373, UV8b_428, UV8b_771
Mixed, incl. PPR repeat family , and 2EXR domain: UV8b_6930, UV8b_8228, UV8b_5280, UV8b_1420, UV8b_2690
Mixed, incl. Outer kinetochore, and Gamma-tubulin complex: UV8b_7583, UV8b_6457, UV8b_6512, UV8b_5990, UV8b_6922, UV8b_5080, UV8b_6510, UV8b_5889, UV8b_3252, UV8b_5371, UV8b_3481, UV8b_3061, UV8b_1470, UV8b_2418, UV8b_2134, UV8b_2135, UV8b_2175, UV8b_397, UV8b_770
Mixed, incl. Small GTPase mediated signal transduction, and GTPase-activator protein for Rho-like GTPases: UV8b_7369, UV8b_7194, UV8b_8301, UV8b_6227, UV8b_6986, UV8b_5871, UV8b_6169, UV8b_5843, UV8b_5787, UV8b_5671, UV8b_5207, UV8b_5247, UV8b_4638, UV8b_4823, UV8b_3652, UV8b_4396, UV8b_2371, UV8b_4869, UV8b_3608, UV8b_1842, UV8b_1732, UV8b_3478, UV8b_1474, UV8b_1639, UV8b_1948, UV8b_1973, UV8b_1733, UV8b_1615, UV8b_2035, UV8b_1637, UV8b_860, UV8b_1255, UV8b_584, UV8b_149, UV8b_373, UV8b_428, UV8b_771
Gamma-tubulin complex, and PPR repeat: UV8b_6512, UV8b_6510, UV8b_5889, UV8b_5371, UV8b_3481, UV8b_3061, UV8b_2418, UV8b_2134, UV8b_2175, UV8b_397
Gamma-tubulin complex component protein, and Gamma-tubulin complex: UV8b_6512, UV8b_3061, UV8b_2418, UV8b_2134, UV8b_2175
Small GTPase mediated signal transduction, and RAC1 GTPase cycle: UV8b_7369, UV8b_8301, UV8b_6986, UV8b_5787, UV8b_5247, UV8b_4638, UV8b_3652, UV8b_4396, UV8b_4869, UV8b_1732, UV8b_3478, UV8b_1474, UV8b_1639, UV8b_1948, UV8b_2035, UV8b_1637, UV8b_584, UV8b_149, UV8b_373
Mixed, incl. Guanine nucleotide exchange factor for Ras-like GTPases, and G protein activity: UV8b_8301, UV8b_6986, UV8b_4638, UV8b_4869, UV8b_1732, UV8b_1474, UV8b_1639, UV8b_2035, UV8b_1637, UV8b_373
DASH complex: UV8b_7583, UV8b_5080, UV8b_1470, UV8b_2135, UV8b_770
G alpha (12/13) signalling events, and Sterol import: UV8b_8301, UV8b_4869, UV8b_1732, UV8b_1637, UV8b_373
Mixed, incl. Endoribonuclease complex, and RNA-templated DNA biosynthetic process: UV8b_8394, UV8b_8403, UV8b_8388, UV8b_7896, UV8b_7707, UV8b_7241, UV8b_7109, UV8b_6562, UV8b_6362, UV8b_8421, UV8b_5840, UV8b_5850, UV8b_5836, UV8b_7460, UV8b_6474, UV8b_6219, UV8b_6302, UV8b_6018, UV8b_4206, UV8b_5161, UV8b_4389, UV8b_6191, UV8b_5227, UV8b_3941, UV8b_3272, UV8b_4629, UV8b_3847, UV8b_4617, UV8b_3095, UV8b_3537, UV8b_3155, UV8b_4401, UV8b_2585, UV8b_4799, UV8b_2326, UV8b_3930, UV8b_4427, UV8b_3373, UV8b_2258, UV8b_2468, UV8b_2369, UV8b_2469, UV8b_3094, UV8b_1754, UV8b_2865, UV8b_2, UV8b_875, UV8b_347, UV8b_1300, UV8b_1370, UV8b_644, UV8b_1463, UV8b_600, UV8b_88, UV8b_49, UV8b_922, UV8b_546
Mixed, incl. Endoribonuclease complex, and RNA-templated DNA biosynthetic process: UV8b_8394, UV8b_8403, UV8b_8388, UV8b_7896, UV8b_7707, UV8b_7241, UV8b_7109, UV8b_6562, UV8b_6362, UV8b_8421, UV8b_5840, UV8b_5850, UV8b_5836, UV8b_7460, UV8b_6474, UV8b_6219, UV8b_6302, UV8b_6018, UV8b_4206, UV8b_4389, UV8b_6191, UV8b_5227, UV8b_3941, UV8b_3272, UV8b_4629, UV8b_3847, UV8b_4617, UV8b_3537, UV8b_3155, UV8b_4401, UV8b_2585, UV8b_4799, UV8b_2326, UV8b_3930, UV8b_4427, UV8b_3373, UV8b_2258, UV8b_2468, UV8b_2369, UV8b_2469, UV8b_1754, UV8b_2865, UV8b_2, UV8b_875, UV8b_347, UV8b_1300, UV8b_1370, UV8b_1463, UV8b_600, UV8b_88, UV8b_49, UV8b_546
Mixed, incl. RNA-templated DNA biosynthetic process, and WSC domain: UV8b_8403, UV8b_8388, UV8b_7707, UV8b_7241, UV8b_7109, UV8b_6362, UV8b_8421, UV8b_5850, UV8b_5836, UV8b_6219, UV8b_6302, UV8b_6018, UV8b_4389, UV8b_6191, UV8b_5227, UV8b_3941, UV8b_4629, UV8b_4617, UV8b_3537, UV8b_3155, UV8b_4401, UV8b_2326, UV8b_4427, UV8b_3373, UV8b_2258, UV8b_2468, UV8b_2369, UV8b_2469, UV8b_2865, UV8b_2, UV8b_875, UV8b_347, UV8b_1370, UV8b_1463, UV8b_88, UV8b_49, UV8b_546
Mixed, incl. WSC domain, and RNA-templated DNA biosynthetic process: UV8b_8403, UV8b_8388, UV8b_7707, UV8b_7109, UV8b_6362, UV8b_8421, UV8b_5850, UV8b_6219, UV8b_6302, UV8b_6018, UV8b_4389, UV8b_6191, UV8b_5227, UV8b_3941, UV8b_4629, UV8b_4617, UV8b_3537, UV8b_3155, UV8b_4401, UV8b_2326, UV8b_3373, UV8b_2258, UV8b_2468, UV8b_2369, UV8b_2469, UV8b_2865, UV8b_2, UV8b_875, UV8b_347, UV8b_1463, UV8b_546
Mixed, incl. RNA-templated DNA biosynthetic process, and WSC domain: UV8b_8403, UV8b_8388, UV8b_7707, UV8b_7109, UV8b_6362, UV8b_8421, UV8b_5850, UV8b_6302, UV8b_6018, UV8b_6191, UV8b_5227, UV8b_3941, UV8b_3155, UV8b_4401, UV8b_2326, UV8b_3373, UV8b_2258, UV8b_2468, UV8b_2369, UV8b_2469, UV8b_2, UV8b_875, UV8b_347, UV8b_1463, UV8b_546
Mixed, incl. Transposition, and Present in yeast cell wall integrity and stress response component proteins: UV8b_8403, UV8b_8388, UV8b_5850, UV8b_6302, UV8b_6018, UV8b_5227, UV8b_3941, UV8b_3155, UV8b_4401, UV8b_3373, UV8b_2258, UV8b_2468, UV8b_2469, UV8b_2, UV8b_875, UV8b_347, UV8b_546
Mixed, incl. Present in yeast cell wall integrity and stress response component proteins, and Kinetochore assembly: UV8b_5850, UV8b_6018, UV8b_5227, UV8b_3155, UV8b_4401, UV8b_3373, UV8b_2258, UV8b_2468, UV8b_2469, UV8b_2, UV8b_546
Kinetochore assembly, and Centromere kinetochore component CENP-T histone fold: UV8b_5227, UV8b_3373, UV8b_2468, UV8b_2469, UV8b_546
Mixed, incl. Transposition, and Nuclear transport factor 2 (NTF2) domain: UV8b_8403, UV8b_8388, UV8b_6302, UV8b_3941, UV8b_875, UV8b_347
Ribonuclease MRP complex, and Present in yeast cell wall integrity and stress response component proteins: UV8b_7896, UV8b_5840, UV8b_7460, UV8b_6474, UV8b_4206, UV8b_3272, UV8b_2585, UV8b_4799, UV8b_3930, UV8b_1754, UV8b_1300, UV8b_600
Nucleolar ribonuclease P complex: UV8b_7896, UV8b_5840, UV8b_7460, UV8b_3272, UV8b_2585, UV8b_3930, UV8b_1754
Purine nucleobase transport, and RHOT1 GTPase cycle: UV8b_7746, UV8b_4935, UV8b_6331, UV8b_6863, UV8b_4936
Mixed, incl. Protein kinase CK2 complex, and DNA photolyase: UV8b_8102, UV8b_7742, UV8b_5961, UV8b_6428, UV8b_4605, UV8b_6124, UV8b_5879, UV8b_2611, UV8b_3994, UV8b_2284, UV8b_1620, UV8b_1944, UV8b_381, UV8b_2559, UV8b_2315, UV8b_42, UV8b_382, UV8b_836
Protein kinase CK2 complex, and Kinesins: UV8b_7742, UV8b_6124, UV8b_5879, UV8b_2611, UV8b_2284
Mixed, incl. DNA photolyase, and Deoxyribodipyrimidine photo-lyase activity: UV8b_5961, UV8b_6428, UV8b_4605, UV8b_3994, UV8b_1620, UV8b_1944, UV8b_42
Actin cytoskeleton, and Dynein complex: UV8b_7967, UV8b_7866, UV8b_6778, UV8b_6630, UV8b_8286, UV8b_8195, UV8b_7998, UV8b_6138, UV8b_8019, UV8b_7974, UV8b_7908, PAC1, UV8b_7787, UV8b_6981, UV8b_6794, UV8b_4925, UV8b_4671, UV8b_5639, UV8b_4746, UV8b_4610, UV8b_5180, UV8b_4707, UV8b_5650, UV8b_6186, UV8b_5306, UV8b_3197, UV8b_5183, UV8b_4276, UV8b_4430, UV8b_2580, UV8b_2625, UV8b_2956, UV8b_2336, UV8b_2346, UV8b_3880, UV8b_2506, UV8b_4670, UV8b_2872, UV8b_2907, UV8b_2586, UV8b_3462, UV8b_1928, UV8b_2904, UV8b_2633, UV8b_2124, UV8b_3109, UV8b_1004, UV8b_2215, UV8b_1089, UV8b_663, UV8b_1667, UV8b_1746, UV8b_1806, UV8b_278, UV8b_857, UV8b_867, UV8b_912, UV8b_786
Actin cortical patch, and ADF-H/Gelsolin-like domain superfamily: UV8b_6778, UV8b_6630, UV8b_7998, UV8b_7908, UV8b_6981, UV8b_4671, UV8b_4746, UV8b_4610, UV8b_4707, UV8b_5306, UV8b_3197, UV8b_5183, UV8b_4430, UV8b_2580, UV8b_2625, UV8b_2956, UV8b_2336, UV8b_3880, UV8b_2506, UV8b_4670, UV8b_3462, UV8b_2904, UV8b_3109, UV8b_2215, UV8b_1089, UV8b_1667, UV8b_1746, UV8b_867, UV8b_786
Actin cortical patch, and Actin polymerization or depolymerization: UV8b_6778, UV8b_6630, UV8b_7998, UV8b_7908, UV8b_4671, UV8b_4746, UV8b_4707, UV8b_3197, UV8b_5183, UV8b_4430, UV8b_2580, UV8b_2956, UV8b_3880, UV8b_2506, UV8b_4670, UV8b_3462, UV8b_2904, UV8b_3109, UV8b_2215, UV8b_1667, UV8b_1746, UV8b_867, UV8b_786
Mixed, incl. PTK6 Regulates RHO GTPases, RAS GTPase and MAP kinases, and Taxis: UV8b_7369, UV8b_5787, UV8b_1948, UV8b_584, UV8b_149
Actin cortical patch organization, and Actin cortical patch localization: UV8b_6778, UV8b_6630, UV8b_7998, UV8b_7908, UV8b_4671, UV8b_4746, UV8b_4707, UV8b_5183, UV8b_4430, UV8b_2580, UV8b_2956, UV8b_3880, UV8b_2506, UV8b_4670, UV8b_3462, UV8b_1746, UV8b_867, UV8b_786
Arp2/3 protein complex: UV8b_6630, UV8b_4746, UV8b_5183, UV8b_4430, UV8b_3462, UV8b_786
Positive regulation of Arp2/3 complex-mediated actin nucleation, and FCH domain: UV8b_6778, UV8b_4707, UV8b_2580, UV8b_2956, UV8b_1746
Actin filament severing, and Actin depolymerisation factor/cofilin -like domains: UV8b_3197, UV8b_2904, UV8b_3109, UV8b_2215, UV8b_1667
Mixed, incl. BAR domain, and Rvs161p-Rvs167p complex: UV8b_6981, UV8b_4610, UV8b_5306, UV8b_2625, UV8b_2336, UV8b_1089
Microtubule associated complex, and F-actin capping protein complex: UV8b_7866, UV8b_8286, UV8b_8195, UV8b_6138, UV8b_8019, PAC1, UV8b_7787, UV8b_6794, UV8b_4925, UV8b_5639, UV8b_5650, UV8b_6186, UV8b_4276, UV8b_2872, UV8b_2907, UV8b_2586, UV8b_1928, UV8b_2633, UV8b_2124, UV8b_663, UV8b_1806, UV8b_278, UV8b_857, UV8b_912
Microtubule associated complex, and F-actin capping protein complex: UV8b_7866, UV8b_8286, UV8b_6138, UV8b_8019, PAC1, UV8b_7787, UV8b_6794, UV8b_4925, UV8b_5639, UV8b_5650, UV8b_6186, UV8b_4276, UV8b_2907, UV8b_2586, UV8b_663, UV8b_1806, UV8b_278, UV8b_912
Dynactin complex: UV8b_6138, UV8b_4925, UV8b_5639, UV8b_6186, UV8b_2907, UV8b_663
